Transport in Lactobacillus hayakitensis DSM 18933 JCM 14209
Subsystem of EMBL GEMs Lactobacillus hayakitensis DSM 18933 JCM 14209, a genome-scale metabolic model of Lactobacillus hayakitensis DSM 18933 JCM 14209. It holds 72 reactions and 51 genes.
The model file names no subsystems; reactions are grouped by the subsystem or pathway that their identifiers have in BiGG, VMH, KEGG or MetaCyc, so a group may be only a fragment of its pathway.

1. 2  hydroxymethyl phenol transport inout via proton symport
   H+ [extracellular space] + 2 Hydroxymethyl phenol [extracellular space] ⇌ H+ [cytosol] + 2 Hydroxymethyl phenol [cytosol]

2. L arabinitol transport via passive diffusion
   L Arabinitol [extracellular space] ⇌ L Arabinitol [cytosol]

3. 4 aminobenzoate extracellular to cytosol
   4-Aminobenzoate [extracellular space] ⇌ 4-Aminobenzoate [cytosol]

4. Acetoin efflux  via ABC system
   ATP [cytosol] + H2O [cytosol] + R Acetoin [cytosol] → ADP [cytosol] + H+ [cytosol] + Phosphate [cytosol] + R Acetoin [extracellular space]

5. L-arabinose transport via proton symport
   L-Arabinose [extracellular space] + H+ [extracellular space] ⇌ L-Arabinose [cytosol] + H+ [cytosol]

6. Arbutin transport via PEPPyr PTS
   Phosphoenolpyruvate [cytosol] + Arbutin [extracellular space] → Arbutin 6-phosphate [cytosol] + Pyruvate [cytosol]

7. L aspartate reversible transport via proton symport
   L-Aspartate [extracellular space] + H+ [extracellular space] ⇌ L-Aspartate [cytosol] + H+ [cytosol]
   Genes: WP_025022083.1

8. Cellobiose transport via PEP:Pyr PTS
   Phosphoenolpyruvate [cytosol] + Cellobiose [extracellular space] → Pyruvate [periplasm] + 6pgg c [cytosol]
   Genes: WP_025022276.1

9. Choline transport via ABC system
   ATP [cytosol] + H2O [cytosol] + Choline [extracellular space] → ADP [cytosol] + Choline [cytosol] + H+ [cytosol] + Phosphate [cytosol]
   Genes: WP_025022800.1 and WP_025022801.1

10. Cobalt transport via ABC system
   ATP [cytosol] + H2O [cytosol] + Co2+ [extracellular space] → ADP [cytosol] + Co2+ [cytosol] + H+ [cytosol] + Phosphate [cytosol]
   Genes: WP_025022462.1 and WP_025022464.1 and WP_035519968.1

11. COAt
   CoA [extracellular space] ⇌ CoA [cytosol]

12. Copper export via ATPase, EC 3.6.3.4
   ATP [cytosol] + Cu2+ [cytosol] + H2O [cytosol] → ADP [cytosol] + H+ [cytosol] + Phosphate [cytosol] + Cu2+ [extracellular space]
   Genes: WP_025022162.1

13. L cystine transport via ABC system
   ATP [cytosol] + H2O [cytosol] + L-Cystathionine [extracellular space] → ADP [cytosol] + L-Cystathionine [cytosol] + H+ [cytosol] + Phosphate [cytosol]

14. D-alanine transport via proton symport
   D-Alanine [extracellular space] + H+ [extracellular space] ⇌ D-Alanine [cytosol] + H+ [cytosol]
   Genes: WP_025022526.1 or WP_025022562.1

15. Dodecanoate transport via proton symport
   Dodecanoate (n-C12:0) [periplasm] + H+ [periplasm] → Dodecanoate (n-C12:0) [cytosol] + H+ [cytosol]

16. Dipeptide transport via ABC system  cgly
   ATP [cytosol] + H2O [cytosol] + Cys-Gly [extracellular space] → ADP [cytosol] + Cys-Gly [cytosol] + H+ [cytosol] + Phosphate [cytosol]
   Genes: WP_025022809.1 and WP_025022810.1 and WP_025022811.1 and WP_025022812.1

17. D-serine transport via proton symport
   H+ [extracellular space] + D-Serine [extracellular space] ⇌ H+ [cytosol] + D-Serine [cytosol]
   Genes: WP_025022526.1 or WP_025022562.1

18. Iron (II) transport via ABC system
   ATP [cytosol] + H2O [cytosol] + Fe2+ [extracellular space] → ADP [cytosol] + Fe2+ [cytosol] + H+ [cytosol] + Phosphate [cytosol]
   Genes: WP_025021733.1

19. Ferric iron uptake, plasma membrane
   Fe3+ [extracellular space] → Fe3+ [cytosol]

20. Folate transport via proton simport
   H+ [extracellular space] + Folate [extracellular space] ⇌ H+ [cytosol] + Folate [cytosol]

21. D-fructose transport via PEP:Pyr PTS
   Phosphoenolpyruvate [cytosol] + D-Fructose [extracellular space] → D-Fructose 1-phosphate [cytosol] + Pyruvate [cytosol]
   Genes: WP_025022692.1 or (WP_025022374.1 and WP_025022375.1 and WP_025022692.1)

22. Fumarate reversible transport via symport
   Fumarate [extracellular space] + H+ [extracellular space] ⇌ Fumarate [cytosol] + H+ [cytosol]
   Genes: WP_025022275.1

23. Galactitol transport via PEP:Pyr PTS
   Phosphoenolpyruvate [cytosol] + Galactitol [extracellular space] → Galactitol 1-phosphate [cytosol] + Pyruvate [cytosol]

24. D-gluconate transport via proton symport, reversible
   D-Gluconate [extracellular space] + H+ [extracellular space] ⇌ D-Gluconate [cytosol] + H+ [cytosol]
   Genes: WP_025022917.1

25. D-glucuronate transport via proton symport, reversible
   D-Glucuronate [extracellular space] + H+ [extracellular space] ⇌ D-Glucuronate [cytosol] + H+ [cytosol]

26. L-glutamine transport via ABC system, EC 3.6.3.21
   ATP [cytosol] + H2O [cytosol] + L-Glutamine [extracellular space] → ADP [cytosol] + L-Glutamine [cytosol] + H+ [cytosol] + Phosphate [cytosol]
   Genes: WP_025022803.1 and WP_025022804.1 and WP_035520187.1

27. L-glutamate transport via ABC system, EC 3.6.3.21
   ATP [cytosol] + H2O [cytosol] + L-Glutamate [extracellular space] → ADP [cytosol] + L-Glutamate [cytosol] + H+ [cytosol] + Phosphate [cytosol]
   Genes: WP_025021804.1 and WP_025022651.1

28. L glutamate transport via proton symport  reversible
   L-Glutamate [extracellular space] + H+ [extracellular space] ⇌ L-Glutamate [cytosol] + H+ [cytosol]
   Genes: WP_025022083.1

29. Na+/glutamate symport
   L-Glutamate [extracellular space] + Sodium [extracellular space] → L-Glutamate [cytosol] + Sodium [cytosol]
   Genes: WP_025022083.1

30. Glycine betaine transport via proton symport, reversible
   Glycine betaine [extracellular space] + H+ [extracellular space] ⇌ Glycine betaine [cytosol] + H+ [cytosol]

31. Glycerol transport via uniport (facilitated diffusion)
   Glycerol [extracellular space] → Glycerol [cytosol]
   Genes: WP_025022798.1

32. Hexadecanoate transport via proton symport
   H+ [periplasm] + Hexadecanoate (n-C16:0) [periplasm] → H+ [cytosol] + Hexadecanoate (n-C16:0) [cytosol]
   Genes: WP_025022901.1

33. L histidine reversible transport via proton symport
   H+ [extracellular space] + L-Histidine [extracellular space] ⇌ H+ [cytosol] + L-Histidine [cytosol]
   Genes: WP_025022814.1

34. Ydroxyphenylacetate transport in via proton symporter
   H+ [extracellular space] + 4-Hydroxyphenylacetate [extracellular space] ⇌ H+ [cytosol] + 4-Hydroxyphenylacetate [cytosol]

35. Hydroquinone transport inout via proton symport
   H+ [extracellular space] + Hydroquinone [extracellular space] ⇌ H+ [cytosol] + Hydroquinone [cytosol]

36. L isoleucine reversible transport via proton symport
   H+ [extracellular space] + L-Isoleucine [extracellular space] ⇌ H+ [cytosol] + L-Isoleucine [cytosol]
   Genes: WP_025022181.1

37. Inosine transport in via proton symport
   H+ [extracellular space] + Inosine [extracellular space] → H+ [cytosol] + Inosine [cytosol]

38. Inositol transport in via proton symport
   H+ [extracellular space] + Myo-Inositol [extracellular space] ⇌ H+ [cytosol] + Myo-Inositol [cytosol]
   Genes: WP_025022985.1

39. Potassium transport via uniport (facilitated diffusion)
   Potassium [extracellular space] → Potassium [cytosol]
   Genes: WP_025022292.1

40. L leucine reversible transport via proton symport
   H+ [extracellular space] + L-Leucine [extracellular space] ⇌ H+ [cytosol] + L-Leucine [cytosol]
   Genes: WP_025022181.1

41. L malate reversible transport via proton symport
   H+ [extracellular space] + L-Malate [extracellular space] ⇌ H+ [cytosol] + L-Malate [cytosol]
   Genes: WP_025022275.1 or WP_025022755.1

42. Namalate symporter
   L-Malate [extracellular space] + Sodium [extracellular space] → L-Malate [cytosol] + Sodium [cytosol]
   Genes: WP_025022755.1

43. L-methionine transport via ABC system
   ATP [cytosol] + H2O [cytosol] + L-Methionine [extracellular space] → ADP [cytosol] + H+ [cytosol] + L-Methionine [cytosol] + Phosphate [cytosol]
   Genes: WP_025021735.1 and WP_025021736.1 and WP_025021737.1

44. L methionine S oxide transport via ABC system
   ATP [cytosol] + H2O [cytosol] + L Methionine S oxide [extracellular space] → ADP [cytosol] + H+ [cytosol] + Phosphate [cytosol] + L Methionine S oxide [cytosol]
   Genes: WP_025021735.1 and WP_025021736.1 and WP_025021737.1

45. L methionine R oxide transport via ABC system
   ATP [cytosol] + H2O [cytosol] + L methionine R oxide [extracellular space] → ADP [cytosol] + H+ [cytosol] + Phosphate [cytosol] + L methionine R oxide [cytosol]
   Genes: WP_025021735.1 and WP_025021736.1 and WP_025021737.1

46. Magnesium transport via ABC system, EC 3.6.3.2
   ATP [cytosol] + H2O [cytosol] + Magnesium [extracellular space] → ADP [cytosol] + H+ [cytosol] + Magnesium [cytosol] + Phosphate [cytosol]
   Genes: WP_025022015.1

47. Magnesium transport in/out via permease (no H+)
   Magnesium [extracellular space] → Magnesium [cytosol]
   Genes: WP_025022554.1

48. Manganese transport via ABC system, EC 3.6.3.35
   ATP [cytosol] + H2O [cytosol] + Mn2+ [extracellular space] → ADP [cytosol] + H+ [cytosol] + Mn2+ [cytosol] + Phosphate [cytosol]

49. Mannitol transport via PEP:Pyr PTS
   Phosphoenolpyruvate [cytosol] + D-Mannitol [extracellular space] → D-Mannitol 1-phosphate [cytosol] + Pyruvate [cytosol]
   Genes: WP_025022186.1 and WP_025022374.1 and WP_025022375.1

50. Manganese transport in via proton symport
   H+ [extracellular space] + Mn2+ [extracellular space] → H+ [cytosol] + Mn2+ [cytosol]

51. Methanesulfonate transport via ABC system
   ATP [cytosol] + H2O [cytosol] + Methanesulfonate [extracellular space] → ADP [cytosol] + H+ [cytosol] + Methanesulfonate [cytosol] + Phosphate [cytosol]

52. Octadecanoate transport via proton symport
   H+ [periplasm] + Octadecanoate (n-C18:0) [periplasm] → H+ [cytosol] + Octadecanoate (n-C18:0) [cytosol]

53. Octadecenoate transport via proton symport
   H+ [periplasm] + Octadecenoate (n-C18:1) [periplasm] → H+ [cytosol] + Octadecenoate (n-C18:1) [cytosol]

54. Pdima translocase
   Phthiocerol dimycocerosate A (Mtb) [cytosol] → Phthiocerol dimycocerosate A (Mtb) [extracellular space]

55. L phenylalanine reversible transport via proton symport
   H+ [extracellular space] + L-Phenylalanine [extracellular space] ⇌ H+ [cytosol] + L-Phenylalanine [cytosol]

56. Phosphate transport via ABC system, EC 3.6.3.27
   ATP [cytosol] + H2O [cytosol] + Phosphate [extracellular space] → ADP [cytosol] + H+ [cytosol] + 2 Phosphate [cytosol]
   Genes: WP_025022548.1 or (WP_025022548.1 and WP_025022550.1 and WP_025022551.1 and WP_025022552.1 and WP_035520021.1)

57. L-proline transport via ABC system
   ATP [cytosol] + H2O [cytosol] + L-Proline [extracellular space] → ADP [cytosol] + H+ [cytosol] + Phosphate [cytosol] + L-Proline [cytosol]
   Genes: WP_025022800.1 and WP_025022801.1

58. Raffinose transport in via proton symport
   H+ [extracellular space] + Raffinose [extracellular space] → H+ [cytosol] + Raffinose [cytosol]

59. Riboflavin transport in via proton symport
   H+ [extracellular space] + Riboflavin [extracellular space] → H+ [cytosol] + Riboflavin [cytosol]
   Genes: WP_025022063.1

60. Nicotinamide riboside transport into periplasm
   N Ribosylnicotinamide C11H15N2O5 [extracellular space] → N Ribosylnicotinamide C11H15N2O5 [periplasm]

61. Nicotinamide riboside transport
   N Ribosylnicotinamide C11H15N2O5 [periplasm] → N Ribosylnicotinamide C11H15N2O5 [cytosol]
   Genes: WP_025022676.1

62. L serine reversible transport via proton symport
   H+ [extracellular space] + L-Serine [extracellular space] ⇌ H+ [cytosol] + L-Serine [cytosol]
   Genes: WP_025022526.1 or WP_025022562.1

63. Spermidine transport via ABC system, EC 3.6.3.31
   ATP [cytosol] + H2O [cytosol] + Spermidine [extracellular space] → ADP [cytosol] + H+ [cytosol] + Phosphate [cytosol] + Spermidine [cytosol]
   Genes: WP_025022784.1 and WP_025022785.1 and WP_025022786.1 and WP_025022787.1

64. Sulfur diffusion
   Sulfur [extracellular space] ⇌ Sulfur [cytosol]
   Genes: none (spontaneous)

65. Sucrose transport via PEP:Pyr PTS
   Phosphoenolpyruvate [cytosol] + Sucrose [extracellular space] → Pyruvate [cytosol] + Sucrose 6-phosphate [cytosol]
   Genes: WP_025021717.1

66. Thymine transport inout via proton symport
   H+ [extracellular space] + Thymine [extracellular space] ⇌ H+ [cytosol] + Thymine [cytosol]

67. L threonine reversible transport via proton symport
   H+ [extracellular space] + L-Threonine [extracellular space] ⇌ H+ [cytosol] + L-Threonine [cytosol]

68. L tryptophan reversible transport via proton symport
   H+ [extracellular space] + L-Tryptophan [extracellular space] ⇌ H+ [cytosol] + L-Tryptophan [cytosol]

69. Tetradecanoate transport via proton symport
   H+ [periplasm] + Tetradecanoate (n-C14:0) [periplasm] → H+ [cytosol] + Tetradecanoate (n-C14:0) [cytosol]

70. Uracil transport in via proton symport
   H+ [extracellular space] + Uracil [extracellular space] → H+ [cytosol] + Uracil [cytosol]
   Genes: WP_025022025.1

71. L valine reversible transport via proton symport
   H+ [extracellular space] + L-Valine [extracellular space] ⇌ H+ [cytosol] + L-Valine [cytosol]
   Genes: WP_025022181.1

72. Zinc transport via ABC system, EC 3.6.3.5
   ATP [cytosol] + H2O [cytosol] + Zinc [extracellular space] → ADP [cytosol] + H+ [cytosol] + Phosphate [cytosol] + Zinc [cytosol]

Genes: WP_025022083.1, WP_025022276.1, WP_025022800.1, WP_025022801.1, WP_025022462.1, WP_025022464.1, WP_035519968.1, WP_025022162.1, WP_025022526.1, WP_025022562.1, WP_025022809.1, WP_025022810.1, WP_025022811.1, WP_025022812.1, WP_025021733.1, WP_025022692.1, WP_025022374.1, WP_025022375.1, WP_025022275.1, WP_025022917.1, WP_025022803.1, WP_025022804.1, WP_035520187.1, WP_025021804.1, WP_025022651.1, WP_025022798.1, WP_025022901.1, WP_025022814.1, WP_025022181.1, WP_025022985.1, WP_025022292.1, WP_025022755.1, WP_025021735.1, WP_025021736.1, WP_025021737.1, WP_025022015.1, WP_025022554.1, WP_025022186.1, WP_025022548.1, WP_025022550.1, WP_025022551.1, WP_025022552.1, WP_035520021.1, WP_025022063.1, WP_025022676.1, WP_025022784.1, WP_025022785.1, WP_025022786.1, WP_025022787.1, WP_025021717.1, WP_025022025.1